Pathway: Aminobenzoate degradation - Methanosarcina barkeri MS
KEGG pathway mby00627
Organism: Methanosarcina barkeri MS (Prokaryotes > Archaea > Methanobacteriota > Methanosarcina)
Derived from the reference map by orthology, which does not show that the pathway is active here.
Class: Metabolism > Xenobiotics biodegradation and metabolism

[Reactions]
Benzoyl phosphate => Benzoate. Benzoyl phosphate + H2O <=> Benzoate + Orthophosphate (R01421, EC 3.6.1.7). Catalysed by acylphosphatase: MSBRM_1874.
Phenol => 4-Hydroxybenzoate. 4-Hydroxybenzoate <=> Phenol + CO2 (R01238, EC 4.1.1.61). Catalysed by flavin prenyltransferase: MSBRM_0536.
